# Tyrosine metabolism - Leuconostoc garlicum
KEGG pathway lgc00350
Organism: Leuconostoc garlicum (Prokaryotes > Bacteria > Bacilli > Leuconostoc)
Genes are placed on KEGG's reference pathway by orthology. The organism may not use every step.
Class: Metabolism > Amino acid metabolism

[Reactions]
L-Tyrosine <=> 3-(4-Hydroxyphenyl)pyruvate. L-Tyrosine + 2-Oxoglutarate <=> 3-(4-Hydroxyphenyl)pyruvate + L-Glutamate (R00734, EC 2.6.1.9). Catalysed by histidinol-phosphate aminotransferase: A9176_00360.
3,4-Dihydroxyphenylethyleneglycol <=> 3,4-Dihydroxymandelaldehyde. 3,4-Dihydroxyphenylethyleneglycol + NAD+ <=> 3,4-Dihydroxymandelaldehyde + NADH + H+ (R04880, EC 1.1.1.1). Catalysed by acetaldehyde dehydrogenase / alcohol dehydrogenase: A9176_02125; alcohol dehydrogenase, propanol-preferring: A9176_01860.

[Compounds on the reference map, across all species]
Pyruvate; Succinate; L-Tyrosine; Fumarate; Phenol; Acetoacetate; Succinate semialdehyde; 3,4-Dihydroxy-L-phenylalanine; Tyramine; Hydroquinone; Homogentisate; L-Noradrenaline; 2,5-Dihydroxybenzoate; 4-Hydroxyphenylacetate; L-Adrenaline; 4-Coumarate; Dopaquinone; 4-Maleylacetoacetate; 3,5-Diiodo-L-tyrosine; 4-Fumarylacetoacetate; 3,4-Dihydroxyphenylacetate; 3-(4-Hydroxyphenyl)pyruvate; Maleic acid; L-Dopachrome; Thyroxine; Rosmarinate; Maleylpyruvate; N-Methyltyramine; Triiodothyronine; 3-Fumarylpyruvate; 3-Iodo-L-tyrosine; 2-Oxohept-3-enedioate; 4-Chlorophenylacetate; Dopamine; 4-Hydroxyphenylacetaldehyde; (R)-3-(4-Hydroxyphenyl)lactate; 3,4-Dihydroxyphenylacetaldehyde; 3-(3,4-Dihydroxyphenyl)pyruvate; 5-Carboxy-2-oxohept-3-enedioate; 5,6-Dihydroxyindole-2-carboxylate; 5-Carboxymethyl-2-hydroxymuconate; 3-Amino-3-(4-hydroxyphenyl)propanoate; 2-Hydroxy-5-carboxymethylmuconate semialdehyde; 4-(L-Alanin-3-yl)-2-hydroxy-cis,cis-muconate 6-semialdehyde; 5-(L-Alanin-3-yl)-2-hydroxy-cis,cis-muconate 6-semialdehyde; 4-Hydroxyphenylacetyl-CoA; 2-Hydroxy-3-(4-hydroxyphenyl)propenoate; 3,4-Dihydroxyphenylethyleneglycol; 3,4-Dihydroxymandelaldehyde; 5,6-Dihydroxyindole; Indole-5,6-quinone; 3,4-Dihydroxymandelate; 3-Methoxy-4-hydroxyphenylacetaldehyde; Homovanillate; 3-Methoxy-4-hydroxyphenylglycolaldehyde; 3-Methoxy-4-hydroxymandelate; Gentisate aldehyde; 3-Methoxytyramine; L-Metanephrine; L-Normetanephrine; 3-Hydroxyphenylacetate; 3-Methoxy-4-hydroxyphenylethyleneglycol; 4-Hydroxyphenylacetylglutamic acid; p-Hydroxyphenylacetylglycine; 2-Hydroxyhepta-2,4-dienedioate; 2-Carboxy-2,3-dihydro-5,6-dihydroxyindole; 4-Hydroxyphenylethanol; Salidroside; Stizolobate; Stizolobinate; Hordenine; 2,4-Dihydroxyhept-2-enedioate; 3,4-Dihydroxyphenylpropanoate; Cysteinyldopa; Phaeomelanin; Eumelanin; 5,6-Indolequinone-2-carboxylic acid; (R)-3-(3,4-Dihydroxyphenyl)lactate

[Related pathways]
Citrate cycle (TCA cycle); Phenylalanine, tyrosine and tryptophan biosynthesis; Pyruvate metabolism; Butanoate metabolism
